Mannan Metabolism in Enterovibrio nigricans DSM 22720
Subsystem of EMBL GEMs Enterovibrio nigricans DSM 22720, a genome-scale metabolic model of Enterovibrio nigricans DSM 22720. It holds 3 reactions and 1 gene.
The model file names no subsystems; reactions are grouped by the subsystem or pathway that their identifiers have in BiGG, VMH, KEGG or MetaCyc, so a group may be only a fragment of its pathway.

1. Mannase
   H2O + Mannotetraose → D-Mannose + Mannotriose (beta-1,4)  (cytosol)
   Genes: WP_078752482.1

2. Mannase
   H2O + Mannotriose (beta-1,4) → D-Mannose + Mannobiose (beta-1,4)  (cytosol)
   Genes: WP_078752482.1

3. Mannase
   H2O + Mannobiose (beta-1,4) → 2 D-Mannose  (cytosol)
   Genes: WP_078752482.1